EMBL GEMs Mobilibacterium timonense Marseille P3194: Tyrosine, Tryptophan, and Phenylalanine Metabolism
Organism: Mobilibacterium timonense Marseille P3194
14 reactions and 19 genes.
The model file names no subsystems; reactions are grouped by the subsystem or pathway that their identifiers have in BiGG, VMH, KEGG or MetaCyc, so a group may be only a fragment of its pathway.

reaction | equation | compartment | EC | gene rule | PMID
3-deoxy-D-arabino-heptulosonate 7-phosphate synthetase | D-Erythrose 4-phosphate + H2O + Phosphoenolpyruvate → 2-Dehydro-3-deoxy-D-arabino-heptonate 7-phosphate + Phosphate | cytosol | 2.5.1.54 | WP_077390324.1 | -
3-dehydroquinate synthase | 2-Dehydro-3-deoxy-D-arabino-heptonate 7-phosphate → 3-Dehydroquinate + Phosphate | cytosol | 4.2.3.4 | WP_077391607.1 | -
3-dehydroquinate dehydratase, irreversible | 3-Dehydroquinate → 3-Dehydroshikimate + H2O | cytosol | 4.2.1.10 | WP_077390049.1 | -
Indolepyruvate ferredoxin oxidoreductase | CoA + Indolepyruvate + Ferredoxin (oxidized form 4:2) ⇌ CO2 + H+ + Ferredoxin (reduced form 4:2) + S-2-(indol-3-yl)acetyl-CoA | cytosol | - | (WP_077391177.1 and WP_077391178.1) or (WP_077390424.1 and WP_077390427.1 and WP_077391305.1 and WP_077391306.1) | -
Indolepyruvate ferredoxin oxidoreductase (phenylpyvurate) | CoA + Phenylpyruvate + Ferredoxin (oxidized form 4:2) ⇌ CO2 + H+ + Phenylacetyl-CoA + Ferredoxin (reduced form 4:2) | cytosol | - | (WP_077391177.1 and WP_077391178.1) or (WP_077390424.1 and WP_077390427.1 and WP_077391305.1 and WP_077391306.1) | -
Phenylalanine transaminase | 2-Oxoglutarate + L-Phenylalanine ⇌ L-Glutamate + Phenylpyruvate | cytosol | 2.6.1.9 | WP_077390468.1 or WP_077391264.1 or WP_077391314.1 or WP_077391330.1 | -
Tyrosine transaminase | 2-Oxoglutarate + L-Tyrosine ⇌ 3-(4-Hydroxyphenyl)pyruvate + L-Glutamate | cytosol | 2.6.1.1, 2.6.1.5, 2.6.1.57 | WP_077390468.1 or WP_077391264.1 or WP_077391330.1 | -
Shikimate kinase | ATP + Shikimate → ADP + H+ + Shikimate 5-phosphate | cytosol | 2.7.1.71 | - | -
3-phosphoshikimate 1-carboxyvinyltransferase | Phosphoenolpyruvate + Shikimate 5-phosphate ⇌ 5-O-(1-Carboxyvinyl)-3-phosphoshikimate + Phosphate | cytosol | 2.5.1.19 | WP_077390327.1 or WP_077390542.1 | -
Chorismate synthase | 5-O-(1-Carboxyvinyl)-3-phosphoshikimate → Chorismate + Phosphate | cytosol | 4.2.3.5 | WP_077390052.1 | -
Chorismate mutase | Chorismate → Prephenate | cytosol | 5.4.99.5 | WP_077390330.1 or WP_077391199.1 | -
Prephenate dehydrogenase | NAD+ + Prephenate → 3-(4-Hydroxyphenyl)pyruvate + CO2 + NADH | cytosol | 1.3.1.12 | WP_077390542.1 | -
Prephenate dehydratase | H+ + Prephenate → CO2 + H2O + Phenylpyruvate | cytosol | 4.2.1.91 | WP_077390330.1 | -
Tryptophan synthase (indole) | Indole + L-Serine → H2O + L-Tryptophan | cytosol | 4.2.1.20 | WP_077390647.1 | -